Protoporphyrin-IX biosynthesis in Pseudofrankia asymbiotica

Class: Porphyrin-containing compound metabolism. Proteins placed by automatic annotation (unreviewed entries).

Sub-pathway: 5-aminolevulinate from L-glutamyl-tRNA(Glu)
Step 1 of 2: glutamyl-tRNA reductase (EC 1.2.1.70). Genes: hemA (BL253_15225, A0A1V2IBK0)
  (S)-4-amino-5-oxopentanoate + tRNA(Glu) + NADP(+) = L-glutamyl-tRNA(Glu) + NADPH + H(+) [RHEA:12344]
Step 2 of 2: glutamate-1-semialdehyde 2,1-aminomutase (EC 5.4.3.8). Genes: hemL (BL253_15285, A0A1V2IAC9)
  (S)-4-amino-5-oxopentanoate = 5-aminolevulinate [RHEA:14265]

Sub-pathway: coproporphyrinogen-III from 5-aminolevulinate
Step 1 of 4: porphobilinogen synthase (EC 4.2.1.24). Genes: BL253_15240 (A0A1V2IAL5)
  2 5-aminolevulinate = porphobilinogen + 2 H2O + H(+) [RHEA:24064]
Step 4 of 4: uroporphyrinogen decarboxylase (EC 4.1.1.37). Genes: hemE (BL253_13900, A0A1V2IB44)
  uroporphyrinogen III + 4 H(+) = coproporphyrinogen III + 4 CO2 [RHEA:19865]
